Thiamine metabolism - Candidatus Blochmanniella pennsylvanica
KEGG pathway bpn00730
Organism: Candidatus Blochmanniella pennsylvanica (Prokaryotes > Bacteria > Enterobacteria > Blochmanniella)
The steps and any description are KEGG's general ones. This genome's genes are matched to them by orthology.
Class: Metabolism > Metabolism of cofactors and vitamins

## Reactions
Adenylyl-[sulfur-carrier protein] => Thiocarboxy-[sulfur-carrier protein]. [Enzyme]-S-sulfanylcysteine + Adenylyl-[sulfur-carrier protein] + Reduced acceptor <=> AMP + Thiocarboxy-[sulfur-carrier protein] + [Enzyme]-cysteine + Acceptor (R07461, EC 2.8.1.4). Catalysed by tRNA uracil 4-sulfurtransferase: thiI (BPEN_246).
Thiamin diphosphate => Thiamin triphosphate. Thiamin diphosphate + ADP <=> Thiamin triphosphate + AMP (R11319, EC 2.7.4.3). Catalysed by adenylate kinase: adk (BPEN_310).
D-Glyceraldehyde 3-phosphate + Pyruvate => 1-Deoxy-D-xylulose 5-phosphate. Pyruvate + D-Glyceraldehyde 3-phosphate <=> 1-Deoxy-D-xylulose 5-phosphate + CO2 (R05636, EC 2.2.1.7). Catalysed by 1-deoxy-D-xylulose-5-phosphate synthase: dxs (BPEN_244).
[Enzyme]-cysteine + L-Cysteine => [Enzyme]-S-sulfanylcysteine. [Enzyme]-cysteine + L-Cysteine <=> [Enzyme]-S-sulfanylcysteine + L-Alanine (R07460, EC 2.8.1.7). Catalysed by cysteine desulfurase: nifS (BPEN_554).
